MapMan bin: RNA processing > ribonuclease activities > RNA-dependent RNase P complex > component RPP14/POP5
Species: Tarenaya hassleriana
Database: MapMan bin assignment (PLAZA 5.0)
Identifier: 16.6.3.5
Parent bin: RNA processing > ribonuclease activities > RNA-dependent RNase P complex

Genes assigned to this bin (1):
- THA.LOC104820657
